XMP biosynthesis via de novo pathway in Maribacter aurantiacus

Class: Purine metabolism. Proteins placed by automatic annotation (unreviewed entries).

Sub-pathway: XMP from IMP
Step 1 of 1: IMP dehydrogenase (EC 1.1.1.205). Genes: guaB (FEK29_06215, A0A5R8M832)
  IMP + NAD(+) + H2O = XMP + NADH + H(+) [RHEA:11708]
